Organism: Fundicoccus culcitae DM20194951, genome GCF_024661895.1 (Bacilli); 7 of 8 orthologous groups of one pathway present.

- PlsC, 1-acyl-sn-glycerol-3-phosphate acyltransferase (COG0204; EC 2.3.1.51): NRE15_RS02790 (WP_313794098.1, 211 aa)
  a 1-acyl-sn-glycero-3-phosphate + an acyl-CoA = a 1,2-diacyl-sn-glycero-3-phosphate + CoA
- CdsA, CDP-diglyceride synthetase (COG0575; EC 2.7.7.41): NRE15_RS03000 (WP_313794138.1, 264 aa)
  a 1,2-diacyl-sn-glycero-3-phosphate + CTP + H(+) = a CDP-1,2-diacyl-sn-glycerol + diphosphate
- Cls, Phosphatidylserine/phosphatidylglycerophosphate/cardiolipin synthase (COG1502; EC 2.7.8.8): NRE15_RS03595 (WP_313794250.1, 459 aa), NRE15_RS08585 (WP_313792476.1, 521 aa)
  a CDP-1,2-diacyl-sn-glycerol + L-serine = a 1,2-diacyl-sn-glycero-3-phospho-L-serine + CMP + H(+)
- Psd, Phosphatidylserine decarboxylase (COG0688; EC 4.1.1.65): NRE15_RS03090 (WP_313794156.1, 288 aa)
  a 1,2-diacyl-sn-glycero-3-phospho-L-serine + H(+) = a 1,2-diacyl-sn-glycero-3-phosphoethanolamine + CO2
- PgsA, Phosphatidylglycerophosphate synthase (COG0558; EC 2.7.8.5): NRE15_RS02630 (WP_313794067.1, 192 aa), NRE15_RS12340 (WP_313793186.1, 187 aa)
  a CDP-1,2-diacyl-sn-glycerol + sn-glycerol 3-phosphate = a 1,2-diacyl-sn-glycero-3-phospho-(1'-sn-glycero-3'-phosphate) + CMP + H(+)
- PgpA, Phosphatidylglycerophosphatase A (COG1267; EC 3.1.3.27): NRE15_RS01165 (WP_313793814.1, 186 aa)
  a 1,2-diacyl-sn-glycero-3-phospho-(1'-sn-glycero-3'-phosphate) + H2O = a 1,2-diacyl-sn-glycero-3-phospho-(1'-sn-glycerol) + phosphate
- PgpB, Membrane-associated phospholipid phosphatase (COG0671; EC 3.1.3.27): NRE15_RS11820 (WP_313793083.1, 209 aa)
  a 1,2-diacyl-sn-glycero-3-phospho-(1'-sn-glycero-3'-phosphate) + H2O = a 1,2-diacyl-sn-glycero-3-phospho-(1'-sn-glycerol) + phosphate
Not found in this genome: PlsB (COG2937)

Pathway or system: Phospholipid biosynthesis.
